One subsystem of EMBL GEMs Brevundimonas abyssalis TAR 001, a genome-scale metabolic model of Brevundimonas abyssalis TAR 001: 3 reactions and 2 genes.
The model file names no subsystems; reactions are grouped by the subsystem or pathway that their identifiers have in BiGG, VMH, KEGG or MetaCyc, so a group may be only a fragment of its pathway.

1. GLYCL 2, EC 2.1.2.10
   CO2 + 5,10-Methylenetetrahydrofolate + NADH + Ammonium → Glycine + NAD+ + 5,6,7,8-Tetrahydrofolate  (cytosol)
   Genes: WP_045319028.1

2. Carboxylic acid dissociation
   CO2 + H2O ⇌ Carbonic acid  (cytosol)
   Genes: WP_021697941.1

3. Nitrate reductase (Menaquinol-8) (periplasm), EC 1.7.99.4
   Menaquinol 8 [cytosol] + Nitrate [periplasm] → Menaquinone 8 [cytosol] + H2O [periplasm] + Nitrite [periplasm]

Subsystem: Nitrogen metabolism